RNA processing > pre-mRNA splicing > U1/U2/U4/U5-associated Sm accessory ribonucleoprotein complex > component Sm-E
Dioscorea dumetorum, MapMan bin assignment (PLAZA 5.0)

Identifier: 16.2.2.5
Parent bin: RNA processing > pre-mRNA splicing > U1/U2/U4/U5-associated Sm accessory ribonucleoprotein complex

Genes assigned to this bin (3):
- DDU501G0018
- DDU871G0014
- DDU888G0092
